Fatty acid biosynthesis in Actinomyces bowdenii

Class: Lipid metabolism. Proteins placed by automatic annotation (unreviewed entries).

Other members. Genes: acpP (EII10_07075, A0A3P1V632)
